MapMan bin: Lipid metabolism > fatty acid biosynthesis > acetyl-CoA generation > plastidial pyruvate dehydrogenase complex > E1 pyruvate dehydrogenase subcomplex
Species: Carpinus fangiana
Database: MapMan bin assignment (PLAZA 5.0)
Identifier: 5.1.2.2.1
Parent bin: Lipid metabolism > fatty acid biosynthesis > acetyl-CoA generation > plastidial pyruvate dehydrogenase complex
Child terms with annotated genes: Lipid metabolism > fatty acid biosynthesis > acetyl-CoA generation > plastidial pyruvate dehydrogenase complex > E1 pyruvate dehydrogenase subcomplex > subunit alpha (1); Lipid metabolism > fatty acid biosynthesis > acetyl-CoA generation > plastidial pyruvate dehydrogenase complex > E1 pyruvate dehydrogenase subcomplex > subunit beta (1)

Lipid metabolism > fatty acid biosynthesis > acetyl-CoA generation > plastidial pyruvate dehydrogenase complex > E1 pyruvate dehydrogenase subcomplex > subunit alpha (1):
- Cfa003735

Lipid metabolism > fatty acid biosynthesis > acetyl-CoA generation > plastidial pyruvate dehydrogenase complex > E1 pyruvate dehydrogenase subcomplex > subunit beta (1):
- Cfa000933
